7,8-dihydroneopterin triphosphate biosynthesis in Rothia aeria F0474

Class: Cofactor biosynthesis. Proteins placed by automatic annotation (unreviewed entries).

Sub-pathway: 7,8-dihydroneopterin triphosphate from GTP
Step 1 of 1: GTP cyclohydrolase I (EC 3.5.4.16). Genes: folE (HMPREF1324_0209, I0US30)
  GTP + H2O = 7,8-dihydroneopterin 3'-triphosphate + formate + H(+) [RHEA:17473]
